Organism: Aquisalinus flavus. Proteins placed by automatic annotation (unreviewed entries).

Sub-pathway: acetyl-CoA from acetate
Step 1 of 2: acetate kinase (EC 2.7.2.1). Genes: ackA (GCM10011342_20070, A0A8J2V4P4)
  acetate + ATP = acetyl phosphate + ADP [RHEA:11352]

Pathway: acetyl-CoA biosynthesis (metabolic intermediate biosynthesis) in Aquisalinus flavus.
